Organism: Salisediminibacterium halotolerans. Proteins placed by automatic annotation (unreviewed entries).

Sub-pathway: acetyl-CoA from acetate
Step 1 of 2: acetate kinase (EC 2.7.2.1). Genes: ackA (SAMN05444126_11822, A0A1H9V668)
  acetate + ATP = acetyl phosphate + ADP [RHEA:11352]

Pathway: acetyl-CoA biosynthesis (metabolic intermediate biosynthesis) in Salisediminibacterium halotolerans.
